# Arginine and proline metabolism - Klebsiella pneumoniae subsp. pneumoniae KPNIH30
KEGG pathway kpw00330
Organism: Klebsiella pneumoniae subsp. pneumoniae KPNIH30 (Prokaryotes > Bacteria > Enterobacteria > Klebsiella)
The steps and any description are KEGG's general ones. This genome's genes are matched to them by orthology.
Class: Metabolism > Amino acid metabolism

## GABA biosynthesis, prokaryotes, putrescine => GABA (module M00136, complete in this genome)
1) Putrescine => gamma-L-Glutamylputrescine. ATP + L-Glutamate + Putrescine <=> ADP + Orthophosphate + gamma-L-Glutamylputrescine (R07414, EC 6.3.1.11). Catalysed by gamma-glutamylputrescine synthase: KPNIH30_10000.
2) gamma-L-Glutamylputrescine => gamma-Glutamyl-gamma-aminobutyraldehyde. gamma-L-Glutamylputrescine + H2O + Oxygen <=> gamma-Glutamyl-gamma-aminobutyraldehyde + Ammonia + Hydrogen peroxide (R07415, EC 1.4.3.-). Catalysed by gamma-glutamylputrescine oxidase: KPNIH30_06980, KPNIH30_09980.
3) gamma-Glutamyl-gamma-aminobutyraldehyde => 4-(L-gamma-Glutamylamino)butanoate. gamma-Glutamyl-gamma-aminobutyraldehyde + NAD+ + H2O <=> 4-(L-gamma-Glutamylamino)butanoate + NADH + H+ (R07417, EC 1.2.1.99). Catalysed by 4-(gamma-glutamylamino)butanal dehydrogenase: KPNIH30_09985. Alternatively: gamma-Glutamyl-gamma-aminobutyraldehyde + NADP+ + H2O <=> 4-(L-gamma-Glutamylamino)butanoate + NADPH + H+ (R07418, EC 1.2.1.99). Catalysed by 4-(gamma-glutamylamino)butanal dehydrogenase: KPNIH30_09985.
4) 4-(L-gamma-Glutamylamino)butanoate => 4-Aminobutanoate. 4-(L-gamma-Glutamylamino)butanoate + H2O <=> 4-Aminobutanoate + L-Glutamate (R07419, EC 3.5.1.94). Catalysed by gamma-glutamyl-gamma-aminobutyrate hydrolase: KPNIH30_09995.

## Arginine succinyltransferase pathway, arginine => glutamate (module M00879, complete in this genome)
1) L-Arginine => N2-Succinyl-L-arginine. Succinyl-CoA + L-Arginine <=> CoA + N2-Succinyl-L-arginine (R00832, EC 2.3.1.109). Catalysed by arginine N-succinyltransferase: KPNIH30_11065, KPNIH30_12445.
2) N2-Succinyl-L-arginine => N2-Succinyl-L-ornithine. N2-Succinyl-L-arginine + 2 H2O <=> N2-Succinyl-L-ornithine + CO2 + 2 Ammonia (R04189, EC 3.5.3.23). Catalysed by succinylarginine dihydrolase: KPNIH30_11075, KPNIH30_12455.
3) N2-Succinyl-L-ornithine => N-Succinyl-L-glutamate 5-semialdehyde. N2-Succinyl-L-ornithine + 2-Oxoglutarate <=> N-Succinyl-L-glutamate 5-semialdehyde + L-Glutamate (R04217, EC 2.6.1.81). Catalysed by succinylornithine aminotransferase: KPNIH30_11060, argD (KPNIH30_12440).
4) N-Succinyl-L-glutamate 5-semialdehyde => N-Succinyl-L-glutamate. N-Succinyl-L-glutamate 5-semialdehyde + NAD+ + H2O <=> N-Succinyl-L-glutamate + NADH + H+ (R05049, EC 1.2.1.71). Catalysed by succinylglutamic semialdehyde dehydrogenase: astD (KPNIH30_11070), astD (KPNIH30_12450).
5) N-Succinyl-L-glutamate => L-Glutamate. N-Succinyl-L-glutamate + H2O <=> L-Glutamate + Succinate (R00411, EC 3.5.1.96). Catalysed by succinylglutamate desuccinylase: KPNIH30_11080, KPNIH30_12460.

## Polyamine biosynthesis, arginine => agmatine => putrescine => spermidine (module M00133, complete in this genome)
1) L-Arginine => Agmatine. L-Arginine <=> Agmatine + CO2 (R00566, EC 4.1.1.19). Catalysed by arginine decarboxylase: KPNIH30_22370.
2) Agmatine => Putrescine. Agmatine + H2O <=> Putrescine + Urea (R01157, EC 3.5.3.11). Catalysed by agmatinase: KPNIH30_22365.
3) New starting compound: S-Adenosyl-L-methionine => S-Adenosylmethioninamine. S-Adenosyl-L-methionine + H+ <=> S-Adenosylmethioninamine + CO2 (R00178, EC 4.1.1.50). Catalysed by S-adenosylmethionine decarboxylase: KPNIH30_04490.
4) S-Adenosylmethioninamine + Putrescine => Spermidine. S-Adenosylmethioninamine + Putrescine <=> 5'-Methylthioadenosine + Spermidine (R01920, EC 2.5.1.16). Catalysed by spermidine synthase: KPNIH30_04495.

## Proline biosynthesis, glutamate => proline (module M00015, complete in this genome)
1) L-Glutamate => L-Glutamyl 5-phosphate. ATP + L-Glutamate <=> ADP + L-Glutamyl 5-phosphate (R00239, EC 2.7.2.11). Catalysed by glutamate 5-kinase: KPNIH30_05255.
2) L-Glutamyl 5-phosphate => L-Glutamate 5-semialdehyde. L-Glutamate 5-semialdehyde + Orthophosphate + NADP+ <=> L-Glutamyl 5-phosphate + NADPH + H+ (R03313, EC 1.2.1.41). Catalysed by glutamate-5-semialdehyde dehydrogenase: KPNIH30_05250.
3) L-Glutamate 5-semialdehyde <=> (S)-1-Pyrroline-5-carboxylate. L-Glutamate 5-semialdehyde <=> (S)-1-Pyrroline-5-carboxylate + H2O (R03314). Non-enzymatic.
4) (S)-1-Pyrroline-5-carboxylate <=> L-Proline. L-Proline + NADP+ <=> (S)-1-Pyrroline-5-carboxylate + NADPH + H+ (R01251, EC 1.5.1.2). Catalysed by pyrroline-5-carboxylate reductase: KPNIH30_05515.

## Proline degradation, proline => glutamate (module M00970, complete in this genome)
1) L-Proline => (S)-1-Pyrroline-5-carboxylate. L-Proline + Quinone <=> (S)-1-Pyrroline-5-carboxylate + Hydroquinone (R01253, EC 1.5.5.2). Catalysed by RHH-type transcriptional regulator, proline utilization regulon repressor / proline dehydrogenase / delta 1-pyrroline-5-carboxylate dehydrogenase: putA (KPNIH30_10105).
2) (S)-1-Pyrroline-5-carboxylate <=> L-Glutamate 5-semialdehyde. L-Glutamate 5-semialdehyde <=> (S)-1-Pyrroline-5-carboxylate + H2O (R03314). Non-enzymatic.
3) L-Glutamate 5-semialdehyde => L-Glutamate. L-Glutamate 5-semialdehyde + NADP+ + H2O <=> L-Glutamate + NADPH + H+ (R13148, EC 1.2.1.88). Catalysed by RHH-type transcriptional regulator, proline utilization regulon repressor / proline dehydrogenase / delta 1-pyrroline-5-carboxylate dehydrogenase: putA.

## Further reactions
- (S)-1-Pyrroline-5-carboxylate <=> L-Proline. L-Proline + NAD+ <=> (S)-1-Pyrroline-5-carboxylate + NADH + H+ (R01248, EC 1.5.1.2). Catalysed by pyrroline-5-carboxylate reductase: KPNIH30_05515.
- L-Ornithine => Putrescine. L-Ornithine <=> Putrescine + CO2 (R00670, EC 4.1.1.17). Catalysed by ornithine decarboxylase: KPNIH30_22495.
- 4-Guanidinobutanoate <=> 4-Aminobutanoate. 4-Guanidinobutanoate + H2O <=> 4-Aminobutanoate + Urea (R01990, EC 3.5.3.7). Catalysed by guanidinobutyrase: KPNIH30_20310.
- 4-Aminobutyraldehyde => 4-Aminobutanoate. 4-Aminobutyraldehyde + NAD+ + H2O <=> 4-Aminobutanoate + NADH + H+ (R02549, EC 1.2.1.19). Catalysed by aminobutyraldehyde dehydrogenase: KPNIH30_14790.
- Putrescine => N-Acetylputrescine. Acetyl-CoA + Putrescine <=> CoA + N-Acetylputrescine (R01154, EC 2.3.1.57). Catalysed by diamine N-acetyltransferase: KPNIH30_12920.
- Putrescine => 4-Aminobutyraldehyde. Putrescine + 2-Oxoglutarate <=> 4-Aminobutyraldehyde + L-Glutamate (R01155, EC 2.6.1.82). Catalysed by putrescine aminotransferase: KPNIH30_23345.
- Creatinine <=> Creatine. Creatinine + H2O <=> Creatine (R01884, EC 3.5.2.10). Catalysed by creatinine amidohydrolase: KPNIH30_15390.
- Creatinine => N-Methylhydantoin. Creatinine + H2O <=> N-Methylhydantoin + Ammonia (R02922, EC 3.5.4.21). Catalysed by cytosine/creatinine deaminase: KPNIH30_07535, KPNIH30_15380, KPNIH30_24715.
- L-Glutamate 5-semialdehyde => L-Glutamate. L-Glutamate 5-semialdehyde + NAD+ + H2O <=> L-Glutamate + NADH + H+ (R00245, EC 1.2.1.88). Catalysed by RHH-type transcriptional regulator, proline utilization regulon repressor / proline dehydrogenase / delta 1-pyrroline-5-carboxylate dehydrogenase: putA.
- (S)-1-Pyrroline-5-carboxylate => L-Glutamate. (S)-1-Pyrroline-5-carboxylate + NAD+ + 2 H2O <=> L-Glutamate + NADH + H+ (R00707, EC 1.2.1.88). Catalysed by RHH-type transcriptional regulator, proline utilization regulon repressor / proline dehydrogenase / delta 1-pyrroline-5-carboxylate dehydrogenase: putA.
- L-1-Pyrroline-3-hydroxy-5-carboxylate => Hydroxyproline. Hydroxyproline + NAD+ <=> L-1-Pyrroline-3-hydroxy-5-carboxylate + NADH + H+ (R03291, EC 1.5.1.2). Catalysed by pyrroline-5-carboxylate reductase: KPNIH30_05515.
- L-1-Pyrroline-3-hydroxy-5-carboxylate => Hydroxyproline. Hydroxyproline + NADP+ <=> L-1-Pyrroline-3-hydroxy-5-carboxylate + NADPH + H+ (R03293, EC 1.5.1.2). Catalysed by pyrroline-5-carboxylate reductase: KPNIH30_05515.
- L-4-Hydroxyglutamate semialdehyde => L-erythro-4-Hydroxyglutamate. L-erythro-4-Hydroxyglutamate + NADH + H+ <=> L-4-Hydroxyglutamate semialdehyde + NAD+ + H2O (R05051, EC 1.2.1.88). Catalysed by RHH-type transcriptional regulator, proline utilization regulon repressor / proline dehydrogenase / delta 1-pyrroline-5-carboxylate dehydrogenase: putA.
- L-erythro-4-Hydroxyglutamate => (4R)-4-Hydroxy-2-oxoglutarate. L-erythro-4-Hydroxyglutamate + 2-Oxoglutarate <=> (4R)-4-Hydroxy-2-oxoglutarate + L-Glutamate (R05052, EC 2.6.1.1). Catalysed by aspartate aminotransferase: KPNIH30_09445.
- L-1-Pyrroline-3-hydroxy-5-carboxylate => L-erythro-4-Hydroxyglutamate. L-1-Pyrroline-3-hydroxy-5-carboxylate + NAD+ + 2 H2O <=> L-erythro-4-Hydroxyglutamate + NADH + H+ (R04444, EC 1.2.1.88). Catalysed by RHH-type transcriptional regulator, proline utilization regulon repressor / proline dehydrogenase / delta 1-pyrroline-5-carboxylate dehydrogenase: putA.
- L-1-Pyrroline-3-hydroxy-5-carboxylate => L-erythro-4-Hydroxyglutamate. L-1-Pyrroline-3-hydroxy-5-carboxylate + NADP+ + 2 H2O <=> L-erythro-4-Hydroxyglutamate + NADPH + H+ (R04445, EC 1.2.1.88). Catalysed by RHH-type transcriptional regulator, proline utilization regulon repressor / proline dehydrogenase / delta 1-pyrroline-5-carboxylate dehydrogenase: putA.

## Compounds on the reference map, across all species
Peptide; S-Adenosyl-L-methionine; Pyruvate; L-Glutamate; Glyoxylate; L-Arginine; L-Ornithine; Urea; Putrescine; L-Proline; Agmatine; Sarcosine; p-Coumaroyl-CoA; Creatine; Spermidine; 4-Aminobutanoate; Feruloyl-CoA; 5-Aminopentanoate; N-Carbamoylputrescine; L-Aspartate 4-semialdehyde; Nitric oxide; 4-Aminobutyraldehyde; Guanidinoacetate; Spermine; D-Proline; Creatinine; Homocarnosine; 1,3-Diaminopropane; 4-Guanidinobutanoate; N-Carbamoylsarcosine; 5-Amino-2-oxopentanoic acid; S-Adenosylmethioninamine; Hydroxyproline; L-Glutamate 5-semialdehyde; N-Acetyl-L-glutamate 5-semialdehyde; Nopaline; Phosphocreatine; N-Methylhydantoin; 4-Guanidinobutanal; N-Acetylputrescine; 4-Acetamidobutanoate; 4-Guanidinobutanamide; Phosphoguanidinoacetate; L-Glutamyl 5-phosphate; N2-Succinyl-L-arginine; Norspermidine; N2-Succinyl-L-ornithine; 1-Pyrroline-2-carboxylate; 5-Guanidino-2-oxopentanoate; (S)-1-Pyrroline-5-carboxylate; Octopine; L-1-Pyrroline-3-hydroxy-5-carboxylate; trans-3-Hydroxy-L-proline; N-Succinyl-L-glutamate; N-Succinyl-L-glutamate 5-semialdehyde; N(omega)-Hydroxyarginine; N4-Acetylaminobutanal; L-4-Hydroxyglutamate semialdehyde; L-Arginine phosphate; (4R)-4-Hydroxy-2-oxoglutarate; L-erythro-4-Hydroxyglutamate; Feruloylputrescine; gamma-L-Glutamylputrescine; gamma-Glutamyl-gamma-aminobutyraldehyde; 4-(L-gamma-Glutamylamino)butanoate; Carboxyspermidine; Carboxynorspermidine; p-Coumaroylputrescine; cis-3-Hydroxy-L-proline

## Modules complete in this genome
- Polyamine biosynthesis, arginine => agmatine => putrescine => spermidine (M00133)
- GABA biosynthesis, prokaryotes, putrescine => GABA (M00136)
- Proline biosynthesis, glutamate => proline (M00015)
- Arginine succinyltransferase pathway, arginine => glutamate (M00879)
- Proline degradation, proline => glutamate (M00970)

## Related pathways
- Citrate cycle (TCA cycle); Arginine biosynthesis; Alanine, aspartate and glutamate metabolism; Glycine, serine and threonine metabolism; Cysteine and methionine metabolism; Lysine degradation; beta-Alanine metabolism; D-Amino acid metabolism; Glutathione metabolism; Glyoxylate and dicarboxylate metabolism; Butanoate metabolism; Pantothenate and CoA biosynthesis
